MapMan bin: Protein modification > phosphorylation > protein serine/threonine phosphatase superfamily > PPM/PP2C Mn/Mg-dependent phosphatase families > clade C phosphatase
Species: Zea mays
Database: MapMan bin assignment (PLAZA 5.0)
Identifier: 18.4.25.2.3
Parent bin: Protein modification > phosphorylation > protein serine/threonine phosphatase superfamily > PPM/PP2C Mn/Mg-dependent phosphatase families

Genes assigned to this bin (10):
LOC103625761 LOC103639111 Zm00001eb397680 LOC103644256 LOC103627575 Zm00001eb355760 LOC103635536 LOC100274745 LOC100282590 LOC103634426
